EMBL GEMs Marinobacter lipolyticus SM19: Lysine metabolism
Organism: Marinobacter lipolyticus SM19
16 reactions and 7 genes.
The model file names no subsystems; reactions are grouped by the subsystem or pathway that their identifiers have in BiGG, VMH, KEGG or MetaCyc, so a group may be only a fragment of its pathway.

1. Lysine oxygenase (LYSMO), EC 1.13.12.2
   L-Lysine + O2 => CO2 + H+ + H2O + 5-Aminopentanamide  (cytosol)

2. APENTAMAH, EC 3.5.1.30
   H2O + 5-Aminopentanamide => 5-Aminopentanoate + Ammonia  (cytosol)

3. 5-aminopentanoate:2-oxoglutarate aminotransferase (APTNAT), EC 2.6.1.48
   2-Oxoglutarate + 5-Aminopentanoate <=> L-Glutamate + 5-Oxopentanoate  (cytosol)
   Genes: WP_012138117.1

4. 2 aminoadipate transaminase (AATA), EC 2.6.1.39
   L-Glutamate + 2 Oxoadipate <=> 2-Oxoglutarate + L 2 Aminoadipate  (cytosol)

5. Glutarate-semialdehyde:NAD+ oxidoreductase (OXPTNDH), EC 1.2.1.20
   H2O + Nicotinamide adenine dinucleotide + 5-Oxopentanoate => 2 H+ + Nicotinamide adenine dinucleotide - reduced + Glutarate  (cytosol)
   Genes: WP_012136625.1 or WP_012137176.1

6. Glutaryl-CoA synthetase (GLCOAS), EC 6.2.1.6
   ATP + Coenzyme A + Glutarate => ADP + Phosphate + Glutaryl-CoA  (cytosol)
   Genes: WP_012137320.1

7. Glutaryl-CoA dehydrogenase (citosol) (GLUTCOADHc), EC 1.3.99.7
   Flavin adenine dinucleotide oxidized + H+ + Glutaryl-CoA => Crotonoyl-CoA + CO2 + Flavin adenine dinucleotide reduced  (cytosol)
   Genes: WP_012138381.1

8. Lysine racemase (LYSRC), EC 5.1.1.9
   L-Lysine <=> D-Lysine  (cytosol)

9. D Lysinepyruvate aminotransferase (DLYSPYRAT)
   Pyruvate + D-Lysine <=> D-Alanine + 6-Amino-2-oxohexanoate  (cytosol)

10. PPD2CSPp spontaneous cyclization reaction (AOXHEXCYCL)
   6-Amino-2-oxohexanoate <=> H2O + Delta1-Piperideine-2-carboxylate  (cytosol)

11. L PipecolateNADP 2 oxidoreductase (1PPDCRc), EC 1.5.1.21
   H+ + Nicotinamide adenine dinucleotide phosphate - reduced + Delta1-Piperideine-2-carboxylate => Nicotinamide adenine dinucleotide phosphate + L-Pipecolate  (cytosol)

12. L Pipecolateoxygen 1 6 oxidoreductase (LPCOXc), EC 1.5.3.7
   O2 + L-Pipecolate => H+ + Hydrogen peroxide + 2,3,4,5-Tetrahydropyridine-2-carboxylate  (cytosol)

13. AAPSAS (AADSACYCL), EC 1.2.1.31, 1.4.1.18
   H+ + H2O + 2,3,4,5-Tetrahydropyridine-2-carboxylate <=> L 2 Aminoadipate 6 semialdehyde  (cytosol)

14. L-aminoadipate-semialdehyde dehydrogenase (NADH) (AASAD3), EC 1.2.1.31
   H2O + Nicotinamide adenine dinucleotide + L 2 Aminoadipate 6 semialdehyde => 2 H+ + Nicotinamide adenine dinucleotide - reduced + L 2 Aminoadipate  (cytosol)

15. 2 Oxoadipatelipoamde 2 oxidoreductase decarboxylating and acceptor succinylating (OXOADLR), EC 1.2.4.2
   H+ + 2 Oxoadipate + Lipoamide => CO2 + S-Glutaryldihydrolipoamide  (cytosol)
   Genes: WP_012137317.1

16. Glutaryl CoAdihydrolipoamide S succinyltransferase (GLCOASYNT), EC 2.3.1.61
   Coenzyme A + S-Glutaryldihydrolipoamide => Dihydrolipoamide + Glutaryl-CoA  (cytosol)
   Genes: WP_012137316.1

Genes: WP_012138117.1, WP_012137320.1, WP_012137316.1, WP_012138381.1, WP_012137317.1, WP_012136625.1, WP_012137176.1